Protoporphyrin-IX biosynthesis in Kribbella jiaozuonensis

Class: Porphyrin-containing compound metabolism. Proteins placed by automatic annotation (unreviewed entries).

Sub-pathway: 5-aminolevulinate from L-glutamyl-tRNA(Glu)
Step 1 of 2: glutamyl-tRNA reductase (EC 1.2.1.70). Genes: hemA (FDA38_25360, A0A4U3LV09)
  (S)-4-amino-5-oxopentanoate + tRNA(Glu) + NADP(+) = L-glutamyl-tRNA(Glu) + NADPH + H(+) [RHEA:12344]
Step 2 of 2: glutamate-1-semialdehyde 2,1-aminomutase (EC 5.4.3.8). Genes: hemL (FDA38_25535, A0A4U3LRS9)
  (S)-4-amino-5-oxopentanoate = 5-aminolevulinate [RHEA:14265]

Sub-pathway: coproporphyrinogen-III from 5-aminolevulinate
Step 1 of 4: porphobilinogen synthase (EC 4.2.1.24). Genes: hemB (FDA38_25375, A0A4U3LRQ6)
  2 5-aminolevulinate = porphobilinogen + 2 H2O + H(+) [RHEA:24064]
Step 4 of 4: uroporphyrinogen decarboxylase (EC 4.1.1.37). Genes: hemE (FDA38_16180, A0A4U3LWF6)
  uroporphyrinogen III + 4 H(+) = coproporphyrinogen III + 4 CO2 [RHEA:19865]
